A KEGG organism pathway
Organism: Lacrimispora xylanolytica (Prokaryotes > Bacteria > Clostridia > Lacrimispora)
Projected from a reference pathway through KEGG orthologs, so not all of it need apply to this organism.

Reactions:
  Indole-3-acetaldehyde => Indole-3-acetate. Indole-3-acetaldehyde + NAD+ + H2O <=> Indole-3-acetate + NADH + H+ (R02678, EC 1.2.1.3). Catalysed by aldehyde dehydrogenase (NAD+): OW255_01500.
  3-Hydroxykynurenamine => 4,8-Dihydroxyquinoline. 3-Hydroxykynurenamine + Oxygen <=> 4,8-Dihydroxyquinoline + Ammonia + Hydrogen peroxide (R04907, EC 1.4.3.4). Catalysed by monoamine oxidase: OW255_13085.
  Acetoacetyl-CoA => Acetyl-CoA. 2 Acetyl-CoA <=> CoA + Acetoacetyl-CoA (R00238, EC 2.3.1.9). Catalysed by acetyl-CoA C-acetyltransferase: OW255_05415, OW255_07570, OW255_13815.
  5-Hydroxykynurenamine => 4,6-Dihydroxyquinoline. 5-Hydroxykynurenamine + H2O + Oxygen <=> 4,6-Dihydroxyquinoline + Ammonia + Hydrogen peroxide + H2O (R04908, EC 1.4.3.4). Catalysed by monoamine oxidase: OW255_13085.
  Serotonin => 5-Hydroxyindoleacetaldehyde. Serotonin + H2O + Oxygen <=> 5-Hydroxyindoleacetaldehyde + Ammonia + Hydrogen peroxide (R02908, EC 1.4.3.4). Catalysed by monoamine oxidase: OW255_13085.
  5-Hydroxyindoleacetaldehyde => 5-Hydroxyindoleacetate. 5-Hydroxyindoleacetaldehyde + NAD+ + H2O <=> 5-Hydroxyindoleacetate + H+ + NADH (R04903, EC 1.2.1.3). Catalysed by aldehyde dehydrogenase (NAD+): OW255_01500.
  Tryptamine => Indole-3-acetaldehyde. Tryptamine + H2O + Oxygen <=> Indole-3-acetaldehyde + Ammonia + Hydrogen peroxide (R02173, EC 1.4.3.4). Catalysed by monoamine oxidase: OW255_13085.

Name of this pathway: Tryptophan metabolism - Lacrimispora xylanolytica
KEGG pathway lxa00380
Class: Metabolism > Amino acid metabolism
